One subsystem of 698960.3 (emmamglass/bacterialvaginosis_interactions), a genome-scale metabolic model of Gardnerella greenwoodii 00703Dmash: 6 reactions and 8 genes.
The model file names no subsystems; reactions are grouped by the subsystem or pathway that their identifiers have in BiGG, VMH, KEGG or MetaCyc, so a group may be only a fragment of its pathway.
The model names genes by KEGG entries, such as gva:HMPREF0424_0254. These are probably homologs, not this organism's own genes.

1. Acetaldehyde Dehydrogenase (Acetylating), EC 1.2.1.10
   NAD + CoA + Acetaldehyde ⇌ NADH + Acetyl-CoA + H+  (cytosol)
   Genes: gva:HMPREF0424_0254

2. 2-phenylacetamide amidohydrolase, EC 3.5.1.4
   2-Phenylacetamide + H2O + H+ ⇌ PACT + NH3  (cytosol)
   Genes: lagg:B0E33_10030 or vei:Veis_0353

3. Phenylacetate-Coa Ligase, EC 6.2.1.30
   ATP + CoA + PACT → Phenylacetyl-CoA + PPi + AMP + 2 H+  (cytosol)
   Genes: dba:Dbac_1405 or dwd:DSCW_47150

4. Phenylacetaldehyde:NAD+ oxidoreductase, EC 1.2.1.39, 1.2.1.5
   alpha-Tolualdehyde + H2O + NAD ⇌ NADH + H+ + PACT  (cytosol)

5. Phenylpyruvate keto-enol-isomerase, EC 5.3.2.1
   Phenylpyruvate ⇌ enol-Phenylpyruvate  (cytosol)
   Genes: tee:Tel_09965

6. Phenylalanine Transaminase, EC 2.6.1.1, 2.6.1.5, 2.6.1.57
   L-Glutamate + Phenylpyruvate ⇌ 2-Oxoglutarate + L-Phenylalanine  (cytosol)
   Genes: gva:HMPREF0424_1220 or gva:HMPREF0424_0235

Genes: gva:HMPREF0424_0254, lagg:B0E33_10030, vei:Veis_0353, dba:Dbac_1405, dwd:DSCW_47150, tee:Tel_09965, gva:HMPREF0424_1220, gva:HMPREF0424_0235

Subsystem: Phenylalanine metabolism